DNA damage response > nucleotide excision repair (NER) > XPF-ERCC1 DNA repair endonuclease complex > scaffolding component ERCC1
Marchantia polymorpha, MapMan bin assignment (PLAZA 5.0)

Identifier: 14.6.4.2
Parent bin: DNA damage response > nucleotide excision repair (NER) > XPF-ERCC1 DNA repair endonuclease complex

Genes assigned to this bin (1):
- Mapoly0128s0010
